MapMan bin: Carbohydrate metabolism > plastidial glycolysis > fructose-1,6-bisphosphate aldolase
Species: Spirodela polyrhiza
Database: MapMan bin assignment (PLAZA 5.0)
Identifier: 3.12.2
Parent bin: Carbohydrate metabolism > plastidial glycolysis

Genes assigned to this bin (2):
- Spipo14G0038700
- Spipo17G0014100
